Clock
Organism: Rattus norvegicus (translated from human by orthology)
Identifier: Q9WVS9
Protein name: Circadian locomoter output cycles protein kaput

Regulation collected from pathway and interaction resources:
- Phosphorylation at Thr451 by Cdk5 [SIGNOR; PMID 24235147]
- Phosphorylation at Thr461 by Cdk5 [SIGNOR; PMID 24235147]